GMP biosynthesis in Beggiatoa leptomitoformis

Class: Purine metabolism. Proteins placed by automatic annotation (unreviewed entries).

Sub-pathway: GMP from XMP (L-Gln route)
Step 1 of 1: GMP synthase (glutamine-hydrolyzing) (EC 6.3.5.2). Genes: guaA (BLE401_05715, A0A2N9YCS5)
  XMP + L-glutamine + ATP + H2O = GMP + L-glutamate + AMP + diphosphate + 2 H(+) [RHEA:11680]
